MapMan bin: Protein translocation > peroxisome > PEX19 insertion system
Species: Miscanthus sinensis
Database: MapMan bin assignment (PLAZA 5.0)
Identifier: 23.4.2
Parent bin: Protein translocation > peroxisome
Child terms with annotated genes: Protein translocation > peroxisome > PEX19 insertion system > chaperone component PEX19 (2); Protein translocation > peroxisome > PEX19 insertion system > membrane anchor component PEX3 (2); Protein translocation > peroxisome > PEX19 insertion system > PEX3-recruiting component PEX16 (2)

Protein translocation > peroxisome > PEX19 insertion system > chaperone component PEX19 (2):
- Misin07G433600
- Misin08G229800

Protein translocation > peroxisome > PEX19 insertion system > membrane anchor component PEX3 (2):
Misin03G138600, Misin04G149800

Protein translocation > peroxisome > PEX19 insertion system > PEX3-recruiting component PEX16 (2):
Misin08G016900 MisinT162800
